Propanoyl-CoA degradation in Hipposideros armiger

Class: Metabolic intermediate metabolism. Proteins placed by automatic annotation (unreviewed entries).

Sub-pathway: succinyl-CoA from propanoyl-CoA
Step 1 of 3: propionyl-CoA carboxylase (EC 6.4.1.3). Genes: PCCA (A0A8B7T3R7)
  propanoyl-CoA + hydrogencarbonate + ATP = (S)-methylmalonyl-CoA + ADP + phosphate + H(+) [RHEA:23720]
  butanoyl-CoA + hydrogencarbonate + ATP = (2S)-ethylmalonyl-CoA + ADP + phosphate + H(+) [RHEA:59520]
